Aminoacyl-tRNA biosynthesis - Prauserella marina
KEGG pathway pmad00970
Organism: Prauserella marina (Prokaryotes > Bacteria > Actinomycetota > Prauserella)
Projected from a reference pathway through KEGG orthologs, so not all of it need apply to this organism.
Class: Genetic Information Processing > Translation

## Reactions
  L-Tyrosine => L-Tyrosyl-tRNA(Tyr). ATP + L-Tyrosine + tRNA(Tyr) <=> AMP + Diphosphate + L-Tyrosyl-tRNA(Tyr) (R02918, EC 6.1.1.1). Catalysed by tyrosyl-tRNA synthetase: BAY61_21285.
  L-Alanine => L-Alanyl-tRNA. ATP + L-Alanine + tRNA(Ala) <=> AMP + Diphosphate + L-Alanyl-tRNA (R03038, EC 6.1.1.7). Catalysed by alanyl-tRNA synthetase: BAY61_20210.
  L-Arginine => L-Arginyl-tRNA(Arg). ATP + L-Arginine + tRNA(Arg) <=> AMP + Diphosphate + L-Arginyl-tRNA(Arg) (R03646, EC 6.1.1.19). Catalysed by arginyl-tRNA synthetase: BAY61_25570.
  L-Asparaginyl-tRNA(Asn) => L-Aspartyl-tRNA(Asn). L-Asparaginyl-tRNA(Asn) + L-Glutamate + Orthophosphate + ADP <=> L-Aspartyl-tRNA(Asn) + L-Glutamine + ATP + H2O (R04212, EC 6.3.5.6). Catalysed by aspartyl-tRNA(Asn)/glutamyl-tRNA(Gln) amidotransferase subunit A: BAY61_06275, BAY61_25700; aspartyl-tRNA(Asn)/glutamyl-tRNA(Gln) amidotransferase subunit B: BAY61_06280; aspartyl-tRNA(Asn)/glutamyl-tRNA(Gln) amidotransferase subunit C: BAY61_06270.
  L-Cysteine => L-Cysteinyl-tRNA(Cys). ATP + L-Cysteine + tRNA(Cys) <=> AMP + Diphosphate + L-Cysteinyl-tRNA(Cys) (R03650, EC 6.1.1.16). Catalysed by cysteinyl-tRNA synthetase: BAY61_28715.
  Glutaminyl-tRNA => L-Glutamyl-tRNA(Gln). Glutaminyl-tRNA + L-Glutamate + Orthophosphate + ADP <=> L-Glutamyl-tRNA(Gln) + L-Glutamine + ATP + H2O (R03905, EC 6.3.5.7). Catalysed by aspartyl-tRNA(Asn)/glutamyl-tRNA(Gln) amidotransferase subunit A: BAY61_06275, BAY61_25700; aspartyl-tRNA(Asn)/glutamyl-tRNA(Gln) amidotransferase subunit B: BAY61_06280; aspartyl-tRNA(Asn)/glutamyl-tRNA(Gln) amidotransferase subunit C: BAY61_06270.
  Glycine => Glycyl-tRNA(Gly). ATP + Glycine + tRNA(Gly) <=> AMP + Diphosphate + Glycyl-tRNA(Gly) (R03654, EC 6.1.1.14). Catalysed by glycyl-tRNA synthetase: BAY61_09580.
  L-Histidine => L-Histidyl-tRNA(His). ATP + L-Histidine + tRNA(His) <=> AMP + Diphosphate + L-Histidyl-tRNA(His) (R03655, EC 6.1.1.21). Catalysed by histidyl-tRNA synthetase: BAY61_03570.
  L-Isoleucine => L-Isoleucyl-tRNA(Ile). ATP + L-Isoleucine + tRNA(Ile) <=> AMP + Diphosphate + L-Isoleucyl-tRNA(Ile) (R03656, EC 6.1.1.5). Catalysed by isoleucyl-tRNA synthetase: BAY61_23260.
  L-Leucine => L-Leucyl-tRNA. ATP + L-Leucine + tRNA(Leu) <=> AMP + Diphosphate + L-Leucyl-tRNA (R03657, EC 6.1.1.4). Catalysed by leucyl-tRNA synthetase: BAY61_31590.
  L-Lysine => L-Lysyl-tRNA. ATP + L-Lysine + tRNA(Lys) <=> AMP + Diphosphate + L-Lysyl-tRNA (R03658, EC 6.1.1.6). Catalysed by lysyl-tRNA synthetase, class II: BAY61_28890.
  L-Methionine => L-Methionyl-tRNA. ATP + L-Methionine + tRNA(Met) <=> AMP + Diphosphate + L-Methionyl-tRNA (R03659, EC 6.1.1.10). Catalysed by methionyl-tRNA synthetase: BAY61_27055.
  L-Methionyl-tRNA + 10-Formyltetrahydrofolate <=> Tetrahydrofolate + N-Formylmethionyl-tRNA (R03940, EC 2.1.2.9). Catalysed by methionyl-tRNA formyltransferase: BAY61_01770, BAY61_17745, BAY61_19905.
  L-Phenylalanine => L-Phenylalanyl-tRNA(Phe). ATP + L-Phenylalanine + tRNA(Phe) <=> AMP + Diphosphate + L-Phenylalanyl-tRNA(Phe) (R03660, EC 6.1.1.20). Catalysed by phenylalanyl-tRNA synthetase alpha chain: BAY61_21345; phenylalanyl-tRNA synthetase beta chain: BAY61_21340.
  L-Proline => L-Prolyl-tRNA(Pro). ATP + L-Proline + tRNA(Pro) <=> AMP + Diphosphate + L-Prolyl-tRNA(Pro) (R03661, EC 6.1.1.15). Catalysed by prolyl-tRNA synthetase: BAY61_07235.
  L-Serine => L-Seryl-tRNA(Ser). ATP + L-Serine + tRNA(Ser) <=> AMP + Diphosphate + L-Seryl-tRNA(Ser) (R03662, EC 6.1.1.11). Catalysed by seryl-tRNA synthetase: BAY61_00775.
  L-Threonine => L-Threonyl-tRNA(Thr). ATP + L-Threonine + tRNA(Thr) <=> AMP + Diphosphate + L-Threonyl-tRNA(Thr) (R03663, EC 6.1.1.3). Catalysed by threonyl-tRNA synthetase: BAY61_20465.
  L-Tryptophan => L-Tryptophanyl-tRNA(Trp). ATP + L-Tryptophan + tRNA(Trp) <=> AMP + Diphosphate + L-Tryptophanyl-tRNA(Trp) (R03664, EC 6.1.1.2). Catalysed by tryptophanyl-tRNA synthetase: BAY61_25860, BAY61_27130.
  L-Valine => L-Valyl-tRNA(Val). ATP + L-Valine + tRNA(Val) <=> AMP + Diphosphate + L-Valyl-tRNA(Val) (R03665, EC 6.1.1.9). Catalysed by valyl-tRNA synthetase: BAY61_08760.
  L-Aspartate => L-Aspartyl-tRNA(Asp). tRNA(Asp) + L-Aspartate + ATP <=> L-Aspartyl-tRNA(Asp) + Diphosphate + AMP (R05577, EC 6.1.1.12). Catalysed by aspartyl-tRNA synthetase: BAY61_20255.
  L-Glutamate => L-Glutamyl-tRNA(Glu). tRNA(Glu) + L-Glutamate + ATP <=> L-Glutamyl-tRNA(Glu) + Diphosphate + AMP (R05578, EC 6.1.1.17). Catalysed by glutamyl-tRNA synthetase: BAY61_06360.
  L-Serine => L-Seryl-tRNA(Sec). ATP + L-Serine + tRNA(Sec) <=> AMP + Diphosphate + L-Seryl-tRNA(Sec) (R08218, EC 6.1.1.11). Catalysed by seryl-tRNA synthetase: BAY61_00775.

## Other genes on the map
  BAY61_00085: tRNA-Ala [K14218]
  BAY61_04965: tRNA-Ala [K14218]
  BAY61_27345: tRNA-Ala [K14218]
  BAY61_01295: tRNA-Arg [K14219]
  BAY61_08460: tRNA-Arg [K14219]
  BAY61_25595: tRNA-Arg [K14219]
  BAY61_27430: tRNA-Arg [K14219]
  BAY61_09640: tRNA-Asn [K14220]
  BAY61_29930: tRNA-Asp [K14221]
  BAY61_20495: tRNA-Cys [K14222]
  BAY61_06370: tRNA-Gln [K14223]
  BAY61_26965: tRNA-Gln [K14223]
  BAY61_06375: tRNA-Glu [K14224]
  BAY61_29935: tRNA-Glu [K14224]
  BAY61_00520: tRNA-Gly [K14225]
  BAY61_08600: tRNA-Gly [K14225]
  BAY61_20490: tRNA-Gly [K14225]
  BAY61_31000: tRNA-Gly [K14225]
  BAY61_24485: tRNA-His [K14226]
  BAY61_00045: tRNA-Ile [K14227]
  BAY61_00260: tRNA-Leu [K14228]
  BAY61_18015: tRNA-Leu [K14228]
  BAY61_21730: tRNA-Leu [K14228]
  BAY61_25110: tRNA-Leu [K14228]
  BAY61_26860: tRNA-Leu [K14228]
  BAY61_24495: tRNA-Lys [K14229]
  BAY61_30225: tRNA-Lys [K14229]
  BAY61_02555: tRNA-Met [K14230]
  BAY61_04765: tRNA-Met [K14230]
  BAY61_04770: tRNA-Met [K14230]
  BAY61_09855: tRNA-Met [K14230]
  BAY61_29925: tRNA-Phe [K14231]
  BAY61_08595: tRNA-Pro [K14232]
  BAY61_11700: tRNA-Pro [K14232]
  BAY61_29305: tRNA-Pro [K14232]
  BAY61_00980: tRNA-Ser [K14233]
  BAY61_01290: tRNA-Ser [K14233]
  BAY61_29570: tRNA-Ser [K14233]
  BAY61_29675: tRNA-Ser [K14233]
  BAY61_02550: tRNA-Thr [K14234]
  BAY61_28665: tRNA-Thr [K14234]
  BAY61_29010: tRNA-Thr [K14234]
  BAY61_02600: tRNA-Trp [K14235]
  BAY61_02390: tRNA-Tyr [K14236]
  BAY61_07355: tRNA-Val [K14237]
  BAY61_20480: tRNA-Val [K14237]
  BAY61_20500: tRNA-Val [K14237]
